A KEGG organism pathway
Organism: Amphiura filiformis (Eukaryotes > Animals > other Deuterostomes > Echinoderms)
Derived from the reference map by orthology, which does not show that the pathway is active here.
Only part of this genome's gene assignments is listed here.

[Reaction sequence 1 (genes listed for only part of it)]
1) Ammonia => Carbamoyl phosphate. 2 ATP + Ammonia + CO2 + H2O <=> 2 ADP + Orthophosphate + Carbamoyl phosphate (R00149, EC 6.3.4.16). Catalysed by carbamoyl-phosphate synthase (ammonia): 140153299.
2) Carbamoyl phosphate + L-Ornithine => L-Citrulline. Reaction R01398.
3) L-Citrulline + L-Aspartate => N-(L-Arginino)succinate. ATP + L-Citrulline + L-Aspartate <=> AMP + Diphosphate + N-(L-Arginino)succinate (R01954, EC 6.3.4.5). Catalysed by argininosuccinate synthase: 140136915.
4) N-(L-Arginino)succinate => L-Arginine + Fumarate. N-(L-Arginino)succinate <=> Fumarate + L-Arginine (R01086, EC 4.3.2.1). Catalysed by argininosuccinate lyase: 140164540.
5) L-Arginine => L-Ornithine + Urea. L-Arginine + H2O <=> L-Ornithine + Urea (R00551, EC 3.5.3.1). Catalysed by arginase: 140153130.

[Reaction sequence 2 (genes listed for only part of it)]
1) Ammonia => L-Glutamine. ATP + L-Glutamate + Ammonia <=> ADP + Orthophosphate + L-Glutamine (R00253, EC 6.3.1.2). Catalysed by glutamine synthetase: 140138078, 140162747.
2) L-Glutamine => Carbamoyl phosphate. 2 ATP + L-Glutamine + HCO3- + H2O <=> 2 ADP + Orthophosphate + L-Glutamate + Carbamoyl phosphate (R00575, EC 6.3.5.5). Catalysed by carbamoyl-phosphate synthase / aspartate carbamoyltransferase / dihydroorotase: 140148106.
3) Carbamoyl phosphate => L-Citrulline. Reaction R01398.
4) L-Citrulline => N-(L-Arginino)succinate. Reaction R01954 (140136915), as in step 3 of reaction sequence 1.
5) N-(L-Arginino)succinate => L-Arginine. Reaction R01086 (140164540), as in step 4 of reaction sequence 1.
6) L-Arginine => CO2 + Ammonia. Reaction R13308.

[Further reactions]
* L-Glutamate => N-Acetyl-L-glutamate. Acetyl-CoA + L-Glutamate <=> CoA + N-Acetyl-L-glutamate (R00259, EC 2.3.1.1). Catalysed by N-acetylglutamate synthase: 140152717.
* N-Acetylornithine => L-Ornithine. N-Acetylornithine + H2O <=> Acetate + L-Ornithine (R00669, EC 3.5.1.14). Catalysed by aminoacylase: 140148096.
* L-Glutamate <=> Ammonia. L-Glutamate + NAD+ + H2O <=> 2-Oxoglutarate + Ammonia + NADH + H+ (R00243, EC 1.4.1.3). Catalysed by glutamate dehydrogenase (NAD(P)+): 140171737.
* L-Glutamate <=> Ammonia. L-Glutamate + NADP+ + H2O <=> 2-Oxoglutarate + Ammonia + NADPH + H+ (R00248, EC 1.4.1.3). Catalysed by glutamate dehydrogenase (NAD(P)+): 140171737.
* L-Arginine <=> L-Citrulline. 2 L-Arginine + 4 Oxygen + 3 NADPH + 3 H+ <=> 2 Nitric oxide + 2 L-Citrulline + 3 NADP+ + 4 H2O (R00557, EC 1.14.13.39). Catalysed by nitric-oxide synthase, inducible: 140146847.
* L-Glutamine => Ammonia. L-Glutamine + H2O <=> L-Glutamate + Ammonia (R00256, EC 3.5.1.2, 6.3.5.5). Catalysed by glutaminase: 140162861; carbamoyl-phosphate synthase / aspartate carbamoyltransferase / dihydroorotase: 140148106.
* Urea => Ammonia + HCO3-. Urea + 2 H2O <=> HCO3- + 2 Ammonia (R13420, EC 3.5.1.5). Catalysed by urease: 140160762.
* 2-Oxoglutarate => L-Glutamate. L-Alanine + 2-Oxoglutarate <=> Pyruvate + L-Glutamate (R00258, EC 2.6.1.2). Catalysed by alanine transaminase: 140146607.
* 2-Oxoglutarate => L-Glutamate. L-Aspartate + 2-Oxoglutarate <=> Oxaloacetate + L-Glutamate (R00355, EC 2.6.1.1). Catalysed by aspartate aminotransferase, cytoplasmic: 140162523; aspartate aminotransferase, mitochondrial: 140135802.

The pathway described above: Arginine biosynthesis - Amphiura filiformis
KEGG pathway afil00220
Class: Metabolism > Amino acid metabolism
